Taurine biosynthesis in Turnix velox

Class: Organosulfur biosynthesis. Proteins placed by automatic annotation (unreviewed entries).

Sub-pathway: hypotaurine from L-cysteine
Step 1 of 2: cysteine dioxygenase (EC 1.13.11.20). Genes: Cdo1 (TURVEL_R05783, A0A7L3LNT2)
  L-cysteine + O2 = 3-sulfino-L-alanine + H(+) [RHEA:20441]
